Organism: Amycolatopsis vancoresmycina DSM 44592. Proteins placed by automatic annotation (unreviewed entries).

Sub-pathway: cob(II)yrinate a,c-diamide from precorrin-2 (aerobic route)
Step 9 of 10: hydrogenobyrinic acid a,c-diamide synthase (glutamine-hydrolyzing) (EC 6.3.5.9). Genes: cobB (H480_08093, R1HZY1)
  hydrogenobyrinate + 2 L-glutamine + 2 ATP + 2 H2O = hydrogenobyrinate a,c-diamide + 2 L-glutamate + 2 ADP + 2 phosphate + 2 H(+) [RHEA:12544]

Sub-pathway: adenosylcobalamin from cob(II)yrinate a,c-diamide
Step 2 of 7: corrinoid adenosyltransferase (EC 2.5.1.17). Genes: H480_28361 (R1HXP2)
  2 cob(II)alamin + reduced [electron-transfer flavoprotein] + 2 ATP = 2 adenosylcob(III)alamin + 2 triphosphate + oxidized [electron-transfer flavoprotein] + 3 H(+) [RHEA:28671]
  2 cob(II)yrinate a,c diamide + reduced [electron-transfer flavoprotein] + 2 ATP = 2 adenosylcob(III)yrinate a,c-diamide + 2 triphosphate + oxidized [electron-transfer flavoprotein] + 3 H(+) [RHEA:11528]
Step 5 of 7: adenosylcobinamide-phosphate guanylyltransferase (EC 2.7.7.62); adenosylcobinamide kinase (EC 2.7.1.156). Genes: H480_09293 (R1GBY2)
  adenosylcob(III)inamide phosphate + GTP + H(+) = adenosylcob(III)inamide-GDP + diphosphate [RHEA:22712]
  adenosylcob(III)inamide + ATP = adenosylcob(III)inamide phosphate + ADP + H(+) [RHEA:15769]
  adenosylcob(III)inamide + GTP = adenosylcob(III)inamide phosphate + GDP + H(+) [RHEA:15765]
Step 7 of 7: adenosylcobinamide-GDP ribazoletransferase (EC 2.7.8.26). Genes: H480_08073 (R1I951)
  alpha-ribazole + adenosylcob(III)inamide-GDP = adenosylcob(III)alamin + GMP + H(+) [RHEA:16049]
  alpha-ribazole 5'-phosphate + adenosylcob(III)inamide-GDP = adenosylcob(III)alamin 5'-phosphate + GMP + H(+) [RHEA:23560]

Not placed at a step:
Other members. Genes: H480_08108 (R1GCQ8), H480_36890 (R1HIT2), cobQ (H480_09303, R1HZ81), H480_08143 (R1HZY7), H480_23072 (R1I6T3), H480_08123 (R1I958), H480_08148 (R1I961), cobD (H480_09298, R1IEI8), H480_08113 (R1IF96)

Pathway: adenosylcobalamin biosynthesis (cofactor biosynthesis) in Amycolatopsis vancoresmycina DSM 44592.
